A KEGG organism pathway
Organism: Sphingomonas nostoxanthinifaciens (Prokaryotes > Bacteria > Alphaproteobacteria > Sphingomonas)
Derived from the reference map by orthology, which does not show that the pathway is active here.
Only part of this genome's gene assignments is listed here.

Reactions:
Daidzin => Daidzein. Daidzin + H2O <=> Daidzein + beta-D-Glucose (R13051, EC 3.2.1.21). Catalysed by beta-glucosidase: K8P63_03350, K8P63_06665, K8P63_08575, K8P63_11895, K8P63_12560, K8P63_17045; beta-glucosidase: K8P63_10485, K8P63_11455, K8P63_11890.
Genistin => Genistein. Genistin + H2O <=> Genistein + beta-D-Glucose (R13052, EC 3.2.1.21). Catalysed by beta-glucosidase: K8P63_03350, K8P63_06665, K8P63_08575, K8P63_11895, K8P63_12560, K8P63_17045; beta-glucosidase: K8P63_10485, K8P63_11455, K8P63_11890.
Isoquercitrin => Quercetin. Isoquercitrin + H2O <=> Quercetin + beta-D-Glucose (R13065, EC 3.2.1.21). Catalysed by beta-glucosidase: K8P63_03350, K8P63_06665, K8P63_08575, K8P63_11895, K8P63_12560, K8P63_17045; beta-glucosidase: K8P63_10485, K8P63_11455, K8P63_11890.
Naringenin 7-O-beta-D-glucoside => Naringenin. Naringenin 7-O-beta-D-glucoside + H2O <=> Naringenin + beta-D-Glucose (R13081, EC 3.2.1.21). Catalysed by beta-glucosidase: K8P63_03350, K8P63_06665, K8P63_08575, K8P63_11895, K8P63_12560, K8P63_17045; beta-glucosidase: K8P63_10485, K8P63_11455, K8P63_11890.

This pathway is Degradation of flavonoids - Sphingomonas nostoxanthinifaciens.
KEGG pathway snos00946
Class: Metabolism > Biosynthesis of other secondary metabolites
